Pantothenate/CoA biosynthesis in Viridibacillus JNUCC-6

Genome GCF_015159555.1 (Bacilli); 9 of 13 orthologous groups present.

- PanB, Ketopantoate hydroxymethyltransferase (COG0413; EC 2.1.2.11): JNUCC6_RS21400 (WP_193738937.1, 279 aa)
- PanE, Ketopantoate reductase (COG1893; EC 1.1.1.169): JNUCC6_RS19470 (WP_193738649.1, 300 aa)
- PanD, Aspartate 1-decarboxylase (COG0853; EC 4.1.1.11): JNUCC6_RS21410 (WP_193738939.1, 127 aa)
- GadA, Aspartate 1-decarboxylase (COG0076; EC 4.1.1.11): JNUCC6_RS00680 (WP_193739193.1, 549 aa), JNUCC6_RS13590 (WP_193737765.1, 547 aa)
- PanC, Pantothenate synthetase (pantoate--beta-alanine ligase, AMP-forming) (COG0414; EC 6.3.2.1): JNUCC6_RS21405 (WP_193738938.1, 283 aa)
- PanK, Pantothenate kinase (COG5146; EC 2.7.1.33): JNUCC6_RS21690 (WP_193738990.1, 278 aa)
- CoaBC, Phosphopantothenoylcysteine synthetase (COG0452; EC 4.1.1.36;EC 6.3.2.5): JNUCC6_RS19690 (WP_193738682.1, 401 aa)
- CoaD, Phosphopantetheine adenylyltransferase (COG0669; EC 2.7.7.3): JNUCC6_RS19415 (WP_193738642.1, 161 aa)
- CoaE, Dephospho-CoA kinase (COG0237; EC 2.7.1.24): JNUCC6_RS09635 (WP_193740704.1, 198 aa)
Not found in this genome: aPPS (COG1701), CoaA (COG1072), PoK (COG1829), CAB4 (COG1019)
